Riboflavin biosynthesis in Planobispora rosea

Class: Cofactor biosynthesis. Proteins placed by automatic annotation (unreviewed entries).

Sub-pathway: 2-hydroxy-3-oxobutyl phosphate from D-ribulose 5-phosphate
Step 1 of 1: 3,4-dihydroxy-2-butanone-4-phosphate synthase (EC 4.1.99.12); GTP cyclohydrolase II (EC 3.5.4.25). Genes: ribBA (Pro02_11310, A0A8J3S337)
  D-ribulose 5-phosphate = (2S)-2-hydroxy-3-oxobutyl phosphate + formate + H(+) [RHEA:18457]
  GTP + 4 H2O = 2,5-diamino-6-hydroxy-4-(5-phosphoribosylamino)-pyrimidine + formate + 2 phosphate + 3 H(+) [RHEA:23704]

Sub-pathway: 5-amino-6-(D-ribitylamino)uracil from GTP
Step 2 of 4: diaminohydroxyphosphoribosylaminopyrimidine deaminase (EC 3.5.4.26); 5-amino-6-(5-phosphoribosylamino)uracil reductase (EC 1.1.1.193). Genes: Pro02_11340 (A0A8J3WCC3)
  2,5-diamino-6-hydroxy-4-(5-phosphoribosylamino)-pyrimidine + H2O + H(+) = 5-amino-6-(5-phospho-D-ribosylamino)uracil + NH4(+) [RHEA:21868]
  5-amino-6-(5-phospho-D-ribitylamino)uracil + NADP(+) = 5-amino-6-(5-phospho-D-ribosylamino)uracil + NADPH + H(+) [RHEA:17845]

Sub-pathway: riboflavin from 2-hydroxy-3-oxobutyl phosphate and 5-amino-6-(D-ribitylamino)uracil
Step 1 of 2: 6,7-dimethyl-8-ribityllumazine synthase (EC 2.5.1.78). Genes: ribH (Pro02_11300, A0A8J3RZ37)
  (2S)-2-hydroxy-3-oxobutyl phosphate + 5-amino-6-(D-ribitylamino)uracil = 6,7-dimethyl-8-(1-D-ribityl)lumazine + phosphate + 2 H2O + H(+) [RHEA:26152]
